Tryptophan metabolism in Bacteroides acidifaciens 1e8A
Subsystem of AGORA2 Bacteroides acidifaciens 1e8A, a genome-scale metabolic model of Bacteroides acidifaciens 1e8A, version 2.01. It holds 9 reactions and 8 genes.

reaction | equation | compartment | EC | gene rule | PMID
anthranilate synthase | chorismate + L-glutamine → anthranilate + L-glutamate + H+ + Pyruvate | cytosol | 4.1.3.27 | VK10_RS05430 and VK10_RS05425 | -
anthranilate phosphoribosyltransferase | anthranilate + 5-Phospho-alpha-D-ribose 1-diphosphate → Diphosphate + N-(5-Phospho-D-ribosyl)anthranilate | cytosol | 2.4.2.18 | VK10_RS05420 | -
phosphoribosylanthranilate isomerase | N-(5-Phospho-D-ribosyl)anthranilate ⇌ 1-(2-Carboxyphenylamino)-1-deoxy-D-ribulose 5-phosphate | cytosol | 5.3.1.24 | VK10_RS05410 | -
indole-3-glycerol-phosphate synthase | 1-(2-Carboxyphenylamino)-1-deoxy-D-ribulose 5-phosphate + H+ → C-(3-Indolyl)-glycerol 3-phosphate + CO2 + H2O | cytosol | 4.1.1.48 | VK10_RS05415 | -
tryptophan synthase (indoleglycerol phosphate) | C-(3-Indolyl)-glycerol 3-phosphate + L-serine → Glyceraldehyde 3-phosphate + H2O + L-tryptophan | cytosol | 4.2.1.20 | VK10_RS05405 and VK10_RS05435 | -
(1S,2R)-1-C-(indol-3-yl)glycerol 3-phosphate | C-(3-Indolyl)-glycerol 3-phosphate ⇌ Glyceraldehyde 3-phosphate + Indole | cytosol | 4.2.1.20 | VK10_RS05405 and VK10_RS05435 | -
tryptophan synthase (indole) | Indole + L-serine → H2O + L-tryptophan | cytosol | 4.2.1.122, 4.2.1.20 | VK10_RS05435 and VK10_RS05405 | -
Tryptophanase (L-tryptophan) irreversible | H2O + L-tryptophan → Indole + Ammonium + Pyruvate | cytosol | - | VK10_RS15845 | -
anthranilate synthase 2 | chorismate + Ammonium → anthranilate + H2O + H+ + Pyruvate | cytosol | 4.1.3.27 | VK10_RS05425 and VK10_RS05430 | -

Genes: VK10_RS05420, VK10_RS05430, VK10_RS05425, VK10_RS05415, VK10_RS05410, VK10_RS15845, VK10_RS05405, VK10_RS05435